A KEGG organism pathway
Organism: Azotobacter chroococcum (Prokaryotes > Bacteria > other Gammaproteobacteria > Azotobacter)
Derived from the reference map by orthology, which does not show that the pathway is active here.

Reactions
  2-Aminomuconate semialdehyde => 2-Aminomuconate. 2-Aminomuconate semialdehyde + NAD+ + H2O <=> 2-Aminomuconate + H+ + NADH (R03889, EC 1.2.1.32). Catalysed by aminomuconate-semialdehyde/2-hydroxymuconate-6-semialdehyde dehydrogenase: xylG (Achr_32710).
  3-Hydroxyanthranilate => Cinnavalininate. 2 3-Hydroxyanthranilate + 4 Oxygen <=> Cinnavalininate + 2 Superoxide + 2 Hydrogen peroxide + 2 H+ (R02670, EC 1.11.1.21, 1.11.1.6). Catalysed by catalase: Achr_23810, Achr_37270; catalase-peroxidase: katG (Achr_f570).
  3-Hydroxykynurenamine => 4,8-Dihydroxyquinoline. 3-Hydroxykynurenamine + Oxygen <=> 4,8-Dihydroxyquinoline + Ammonia + Hydrogen peroxide (R04907, EC 1.4.3.4). Catalysed by monoamine oxidase: Achr_38230.
  2-Oxoadipate => Glutaryl-CoA. 2-Oxoadipate + CoA + NAD+ <=> Glutaryl-CoA + CO2 + NADH + H+ (R01933, EC 1.2.1.-). Catalysed by dihydrolipoyl dehydrogenase: lpdA (Achr_18110); 2-oxoglutarate dehydrogenase E2 component (dihydrolipoamide succinyltransferase): sucB (Achr_18100).
  Glutaryl-CoA => Crotonoyl-CoA. Glutaryl-CoA + Electron-transferring flavoprotein <=> Crotonoyl-CoA + Reduced electron-transferring flavoprotein + CO2 (R02488, EC 1.3.8.6). Catalysed by glutaryl-CoA dehydrogenase: gcdH (Achr_20900).
  Crotonoyl-CoA => (S)-3-Hydroxybutanoyl-CoA. (S)-3-Hydroxybutanoyl-CoA <=> Crotonoyl-CoA + H2O (R03026, EC 4.2.1.17). Catalysed by enoyl-CoA hydratase: Achr_31480; 3-hydroxyacyl-CoA dehydrogenase / enoyl-CoA hydratase / 3-hydroxybutyryl-CoA epimerase / enoyl-CoA isomerase: Achr_26410, fadB (Achr_28400).
  (S)-3-Hydroxybutanoyl-CoA => Acetoacetyl-CoA. (S)-3-Hydroxybutanoyl-CoA + NAD+ <=> Acetoacetyl-CoA + NADH + H+ (R01975, EC 1.1.1.35). Catalysed by 3-hydroxyacyl-CoA dehydrogenase / enoyl-CoA hydratase / 3-hydroxybutyryl-CoA epimerase / enoyl-CoA isomerase: Achr_26410, fadB.
  Acetoacetyl-CoA => Acetyl-CoA. 2 Acetyl-CoA <=> CoA + Acetoacetyl-CoA (R00238, EC 2.3.1.9). Catalysed by acetyl-CoA C-acetyltransferase: Achr_26420, phbA (Achr_22900), Achr_24110, Achr_21330, Achr_28480, Achr_33860.
  5-Hydroxykynurenamine => 4,6-Dihydroxyquinoline. 5-Hydroxykynurenamine + H2O + Oxygen <=> 4,6-Dihydroxyquinoline + Ammonia + Hydrogen peroxide + H2O (R04908, EC 1.4.3.4). Catalysed by monoamine oxidase: Achr_38230.
  Serotonin => 5-Hydroxyindoleacetaldehyde. Serotonin + H2O + Oxygen <=> 5-Hydroxyindoleacetaldehyde + Ammonia + Hydrogen peroxide (R02908, EC 1.4.3.4). Catalysed by monoamine oxidase: Achr_38230.
  Tryptamine => Indole-3-acetaldehyde. Tryptamine + H2O + Oxygen <=> Indole-3-acetaldehyde + Ammonia + Hydrogen peroxide (R02173, EC 1.4.3.4). Catalysed by monoamine oxidase: Achr_38230.

Compounds on the reference map, across all species
Acetyl-CoA; L-Tryptophan; Anthranilate; 2-Oxoadipate; L-Kynurenine; Indolepyruvate; Acetoacetyl-CoA; Tryptamine; Indole; Glutaryl-CoA; 3-Hydroxyanthranilate; Indole-3-acetaldehyde; 5-Hydroxy-L-tryptophan; Serotonin; Crotonoyl-CoA; Indole-3-acetate; Indole-3-ethanol; N-Acetylserotonin; 7,8-Dihydroxykynurenate; (S)-3-Hydroxybutanoyl-CoA; 7,8-Dihydro-7,8-dihydroxykynurenate; 4-(2-Aminophenyl)-2,4-dioxobutanoate; Melatonin; 4-Hydroxy-2-quinolinecarboxylic acid; 2-Aminophenol; 2-Aminophenoxazin-3-one; N-Acetylisatin; 2-Aminomuconate; N-Acetylindoxyl; Xanthurenic acid; (Indol-3-yl)acetamide; L-Formylkynurenine; 2,3-Dihydroxyindole; Indole-3-acetaldehyde oxime; 3-Indoleacetonitrile; 3-Hydroxy-L-kynurenine; (Indol-3-yl)glycolaldehyde; gamma-Oxalocrotonate; 2-Formylaminobenzaldehyde; Quinolinate; 2-Aminomuconate semialdehyde; 2-Amino-3-carboxymuconate semialdehyde; 5-Hydroxyindoleacetaldehyde; 5-Hydroxyindoleacetate; 3-Hydroxykynurenamine; 4,8-Dihydroxyquinoline; 5-Hydroxykynurenamine; 4,6-Dihydroxyquinoline; Cinnavalininate; 5-(3'-Carboxy-3'-oxopropenyl)-4,6-dihydroxypicolinate; Formyl-N-acetyl-5-methoxykynurenamine; 6-Hydroxymelatonin; 3-Methylindolepyruvate; 4-(2-Amino-3-hydroxyphenyl)-2,4-dioxobutanoate; 5-Hydroxyindolepyruvate; Formyl-5-hydroxykynurenamine; 5-Hydroxy-N-formylkynurenine; 5-Hydroxykynurenine; 4-(2-Amino-5-hydroxyphenyl)-2,4-dioxobutanoate; Formylanthranilate; 5-(2'-Formylethyl)-4,6-dihydroxypicolinate; 5-(2'-Carboxyethyl)-4,6-dihydroxypicolinate; 5-(3'-Carboxy-3'-oxopropyl)-4,6-dihydroxypicolinate; Indoxyl; 5-Methoxytryptamine; 5-Methoxyindoleacetate; 6-Hydroxykynurenate; 8-Methoxykynurenate; 3-Methoxyanthranilate; 5-Hydroxyindoleacetylglycine; 3-Methyldioxyindole; 2-Formaminobenzoylacetate; Glucobrassicin; N-Methylserotonin; N-Methyltryptamine; Skatole; Picolinic acid; Indolylmethylthiohydroximate; Indolylmethyl-desulfoglucosinolate; S-(Indolylmethylthiohydroximoyl)-L-cysteine; N-Hydroxyl-tryptamine; (R)-(Indol-3-yl)lactate; 2-Oxoindole-3-acetate

Name of this pathway: Tryptophan metabolism - Azotobacter chroococcum
KEGG pathway acx00380
Class: Metabolism > Amino acid metabolism

Related pathways
  Glycolysis / Gluconeogenesis; Benzoate degradation; Phenylalanine, tyrosine and tryptophan biosynthesis; Aminobenzoate degradation; Nicotinate and nicotinamide metabolism
